Glycerophospholipid metabolism in Streptomyces toyocaensis

Class: Membrane lipid metabolism. Proteins placed by automatic annotation (unreviewed entries).

Member: glycerol-3-phosphate dehydrogenase [NAD(P)(+)] (EC 1.1.1.94); glycerol-3-phosphate dehydrogenase (NAD(+)) (EC 1.1.1.8). Genes: gpsA (BU52_14000, A0A081XSK1)
  sn-glycerol 3-phosphate + NAD(+) = dihydroxyacetone phosphate + NADH + H(+) [RHEA:11092]
  sn-glycerol 3-phosphate + NADP(+) = dihydroxyacetone phosphate + NADPH + H(+) [RHEA:11096]
